Pyruvate metabolism in Cryptococcus neoformans
Subsystem of Cryptococcus neoformans var. grubii H99 (sysyboom/iCNG99), a genome-scale metabolic model of Cryptococcus neoformans. It holds 39 reactions and 58 genes.

1. succinate:quinone oxidoreductase (R02164_m), EC 1.3.5.1
   Ubiquinone + Succinate ⇌ Ubiquinol + Fumarate  (mitochondria)
   Genes: CNAG_06723 or CNAG_03226 or CNAG_07356 or CNAG_04189
   Note: homology;annotation

2. (S)-malate hydro-lyase (fumarate-forming) (R01082_m), EC 4.2.1.2
   (S)-Malate ⇌ H2O + Fumarate  (mitochondria)
   Genes: CNAG_01657
   Note: homology;annotation

3. (S)-malate:NAD+ oxidoreductase (decarboxylating) (R00214_m), EC 1.1.1.38, 1.1.1.39
   NAD+ + (S)-Malate → Pyruvate + NADH + CO2  (mitochondria)
   Genes: CNAG_06374 or CNAG_06638 or CNAG_04326
   Note: homology;annotation

4. (R)-2-hydroxyglutarate:pyruvate oxidoreductase [(R)-lactate-forming] (R11593_m), EC 1.1.99.40
   Pyruvate + (R)-2-Hydroxyglutarate → 2-Oxoglutarate + (R)-Lactate  (mitochondria)
   Genes: CNAG_02664 or CNAG_03676
   Note: homology;annotation

5. (R)-Lactate:ferricytochrome-c 2-oxidoreductase (R00197_m), EC 1.1.2.4
   2 Ferricytochrome c + (R)-Lactate → Pyruvate + 2 H+ + 2 Ferrocytochrome c  (mitochondria)
   Genes: CNAG_01485
   Note: homology;annotation

6. pyruvate:thiamin diphosphate acetaldehydetransferase (decarboxylating) (R00014_m), EC 1.2.4.1, 2.2.1.6, 4.1.1.1
   Thiamin diphosphate + Pyruvate + H+ → CO2 + 2-(alpha-Hydroxyethyl)thiamine diphosphate  (mitochondria)
   Genes: CNAG_00268 or CNAG_06421 or CNAG_05059 or CNAG_04659 or CNAG_07660
   Note: homology;annotation;merlin

7. 2-(alpha-Hydroxyethyl)thiamine diphosphate:lipoamide (R03270_m), EC 1.2.4.1
   Enzyme N6-(lipoyl)lysine + 2-(alpha-Hydroxyethyl)thiamine diphosphate → Thiamin diphosphate + [Dihydrolipoyllysine-residue acetyltransferase] S-acetyldihydrolipoyllysine  (mitochondria)
   Genes: CNAG_05059 or CNAG_07660
   Note: homology;annotation

8. acetyl-CoA:enzyme N6-(dihydrolipoyl)lysine S-acetyltransferase (R02569_m), EC 2.3.1.12
   CoA + [Dihydrolipoyllysine-residue acetyltransferase] S-acetyldihydrolipoyllysine → Enzyme N6-(dihydrolipoyl)lysine + Acetyl-CoA  (mitochondria)
   Genes: CNAG_01120
   Note: homology;annotation

9. acetyl-CoA:carbon-dioxide ligase (ADP-forming) (R00742_m), EC 6.4.1.2
   HCO3- + ATP + Acetyl-CoA → Orthophosphate + Malonyl-CoA + H+ + ADP  (mitochondria)
   Genes: CNAG_05759 or CNAG_01680 or CNAG_05907
   Note: homology;annotation

10. acetyl-CoA:acetyl-CoA C-acetyltransferase (R00238_m), EC 2.3.1.9, 2.3.1.16
   2 Acetyl-CoA ⇌ CoA + Acetoacetyl-CoA  (mitochondria)
   Genes: CNAG_00490 or CNAG_02918 or CNAG_00524
   Note: homology;annotation

11. enzyme N6-(dihydrolipoyl)lysine:NAD+ oxidoreductase (R07618_m), EC 1.8.1.4
   NAD+ + Enzyme N6-(dihydrolipoyl)lysine ⇌ NADH + H+ + Enzyme N6-(lipoyl)lysine  (mitochondria)
   Genes: CNAG_07004
   Note: homology;annotation

12. ethanol:NAD+ oxidoreductase (R00754_m), EC 1.1.1.1, 1.1.1.71
   NAD+ + Ethanol ⇌ NADH + H+ + Acetaldehyde  (mitochondria)
   Genes: CNAG_06168 or CNAG_07745 or CNAG_02489
   Note: homology;annotation

13. Acetaldehyde:NAD+ oxidoreductase (R00710_m), EC 1.2.1.3, 1.2.1.5
   NAD+ + H2O + Acetaldehyde → NADH + 2 H+ + Acetate  (mitochondria)
   Genes: CNAG_06010 or CNAG_06018 or CNAG_01078 or CNAG_00735 or CNAG_05113 or CNAG_06628
   Note: homology;annotation

14. acetyl-CoA:glyoxylate C-acetyltransferase (thioester-hydrolysing, carboxymethyl-forming); (R00472_p), EC 2.3.3.9
   H2O + Glyoxylate + Acetyl-CoA → H+ + CoA + (S)-Malate  (peroxisome)
   Genes: CNAG_05653
   Note: homology;annotation

15. (S)-Lactate:ferricytochrome-c 2-oxidoreductase (R00196_m), EC 1.1.2.3
   2 Ferricytochrome c + (S)-Lactate → Pyruvate + 2 H+ + 2 Ferrocytochrome c  (mitochondria)
   Genes: CNAG_05461 or CNAG_03663 or CNAG_05169 or CNAG_01229 or CNAG_05318
   Note: homology;annotation

16. (S)-Lactate:ferricytochrome-c 2-oxidoreductase (R00196_p), EC 1.1.2.3
   2 Ferricytochrome c + (S)-Lactate → Pyruvate + 2 H+ + 2 Ferrocytochrome c  (peroxisome)
   Genes: CNAG_05461 or CNAG_03663 or CNAG_05169 or CNAG_01229 or CNAG_05318
   Note: homology;annotation

17. (S)-malate:NAD+ oxidoreductase (R00342_c), EC 1.1.1.37, 1.1.1.299
   NAD+ + (S)-Malate ⇌ Oxaloacetate + NADH + H+  (cytoplasm)
   Genes: CNAG_03266 or CNAG_03225
   Note: homology;annotation

18. ATP:oxaloacetate carboxy-lyase (transphosphorylating;phosphoenolpyruvate-forming) (R00341_c), EC 4.1.1.49
   Oxaloacetate + ATP → Phosphoenolpyruvate + CO2 + ADP  (cytoplasm)
   Genes: CNAG_04217
   Note: homology;annotation

19. ATP:pyruvate 2-O-phosphotransferase (R00200_c), EC 2.7.1.40
   Phosphoenolpyruvate + H+ + ADP → Pyruvate + ATP  (cytoplasm)
   Genes: CNAG_01820
   Note: homology;annotation

20. Pyruvate:carbon-dioxide ligase (ADP-forming) (R00344_c), EC 6.4.1.1
   Pyruvate + HCO3- + ATP → Oxaloacetate + Orthophosphate + H+ + ADP  (cytoplasm)
   Genes: CNAG_05907
   Note: homology;annotation

21. pyruvate:thiamin diphosphate acetaldehydetransferase (decarboxylating) (R00014_c), EC 1.2.4.1, 2.2.1.6, 4.1.1.1
   Thiamin diphosphate + Pyruvate + H+ → CO2 + 2-(alpha-Hydroxyethyl)thiamine diphosphate  (cytoplasm)
   Genes: CNAG_00268 or CNAG_06421 or CNAG_05059 or CNAG_04659 or CNAG_07660
   Note: homology;annotation;merlin

22. NTP:pyruvate O2-phosphotransferase (R02320_c), EC 2.7.1.40
   Phosphoenolpyruvate + NDP + 2 H+ → Pyruvate + Nucleoside triphosphate  (cytoplasm)
   Genes: CNAG_01820
   Note: homology;annotation

23. (S)-malate:NAD+ oxidoreductase (R00342_m), EC 1.1.1.37, 1.1.1.299
   NAD+ + (S)-Malate ⇌ Oxaloacetate + NADH + H+  (mitochondria)
   Genes: CNAG_03266 or CNAG_03225
   Note: homology;annotation

24. Ethanol:NADP+ oxidoreductase (R00746_p), EC 1.1.1.2, 1.1.1.71
   NADPH + H+ + Acetaldehyde ⇌ NADP+ + Ethanol  (peroxisome)
   Genes: CNAG_02903 or CNAG_01896 or CNAG_01955 or CNAG_02478 or CNAG_03983 or CNAG_01257
   Note: homology;annotation

25. (R)-Lactaldehyde:NAD+ oxidoreductase (R02527_c), EC 1.1.1.78, 1.1.1.79
   NAD+ + (R)-Lactaldehyde ⇌ NADH + Methylglyoxal + H+  (cytoplasm)
   Genes: CNAG_01777
   Note: homology;annotation

26. (S)-lactaldehyde:NADP+ oxidoreductase (R02260_c), EC 1.1.1.283, 1.2.1.49
   NADPH + Methylglyoxal + H+ → NADP+ + (S)-Lactaldehyde  (cytoplasm)
   Genes: CNAG_02181 or CNAG_02182

27. ATP:acetate phosphotransferase (R00315_c), EC 2.7.2.1, 2.7.2.15
   ATP + Acetate ⇌ ADP + Acetyl phosphate  (cytoplasm)
   Genes: CNAG_06432
   Note: homology;annotation;merlin

28. ethanol:NAD+ oxidoreductase (R00754_c), EC 1.1.1.1, 1.1.1.71
   NAD+ + Ethanol ⇌ NADH + H+ + Acetaldehyde  (cytoplasm)
   Genes: CNAG_06168 or CNAG_07745 or CNAG_02489
   Note: homology;annotation

29. Acetaldehyde:NADP+ oxidoreductase (R00711_c), EC 1.2.1.4, 1.2.1.5, 1.2.1.-
   NADP+ + H2O + Acetaldehyde → NADPH + 2 H+ + Acetate  (cytoplasm)
   Genes: CNAG_06010 or CNAG_06018 or CNAG_01078 or CNAG_06628

30. ATP:acetate adenylyltransferase (R00316_c), EC 6.2.1.1
   ATP + Acetate ⇌ Diphosphate + Acetyl adenylate  (cytoplasm)
   Genes: CNAG_00797
   Note: homology;annotation;merlin

31. acetyl adenylate:CoA acetyltransferase (R00236_c), EC 6.2.1.1
   CoA + Acetyl adenylate → H+ + AMP + Acetyl-CoA  (cytoplasm)
   Genes: CNAG_00797
   Note: homology;annotation;merlin

32. acetyl-CoA:carbon-dioxide ligase (ADP-forming) (R00742_c), EC 6.4.1.2
   HCO3- + ATP + Acetyl-CoA → Orthophosphate + Malonyl-CoA + H+ + ADP  (cytoplasm)
   Genes: CNAG_05759 or CNAG_01680 or CNAG_05907
   Note: homology;annotation

33. acetyl-CoA:3-methyl-2-oxobutanoate C-acetyltransferase (thioester-hydrolysing, carboxymethyl-forming); (R01213_c), EC 2.3.3.13
   H2O + Acetyl-CoA + 3-Methyl-2-oxobutanoic acid → H+ + CoA + alpha-Isopropylmalate  (cytoplasm)
   Genes: CNAG_05496
   Note: homology;annotation

34. acetyl-CoA:2-oxoglutarate C-acetyltransferase (thioester-hydrolysing, carboxymethyl forming) (R00271_c), EC 2.3.3.14
   H2O + Acetyl-CoA + 2-Oxoglutarate ⇌ H+ + CoA + (R)-2-Hydroxybutane-1,2,4-tricarboxylate  (cytoplasm)
   Genes: CNAG_00992
   Note: homology;annotation

35. acetyl-CoA:acetyl-CoA C-acetyltransferase (R00238_c), EC 2.3.1.9, 2.3.1.16
   2 Acetyl-CoA ⇌ CoA + Acetoacetyl-CoA  (cytoplasm)
   Genes: CNAG_00490 or CNAG_02918 or CNAG_00524
   Note: homology;annotation

36. Acetaldehyde:NAD+ oxidoreductase (R00710_c), EC 1.2.1.3, 1.2.1.5
   NAD+ + H2O + Acetaldehyde → NADH + 2 H+ + Acetate  (cytoplasm)
   Genes: CNAG_06010 or CNAG_06018 or CNAG_01078 or CNAG_00735 or CNAG_05113 or CNAG_06628
   Note: homology;annotation

37. Ethanol:NADP+ oxidoreductase (R00746_c), EC 1.1.1.2, 1.1.1.71
   NADPH + H+ + Acetaldehyde ⇌ NADP+ + Ethanol  (cytoplasm)
   Genes: CNAG_02903 or CNAG_01896 or CNAG_01955 or CNAG_02478 or CNAG_03983 or CNAG_01257
   Note: homology;annotation

38. (R)-S-Lactoylglutathione methylglyoxal-lyase (isomerizing) (R02530_m), EC 4.4.1.5
   Methylglyoxal + Glutathione → (R)-S-Lactoylglutathione  (mitochondria)
   Genes: CNAG_04219
   Note: homology;annotation

39. (R)-S-Lactoylglutathione hydrolase (R01736_m), EC 3.1.2.6
   H2O + (R)-S-Lactoylglutathione → H+ + Glutathione + (R)-Lactate  (mitochondria)
   Genes: CNAG_01128
   Note: homology;annotation

Genes: CNAG_07004, CNAG_06723, CNAG_03226, CNAG_07356, CNAG_04189, CNAG_06432, CNAG_06374, CNAG_06638, CNAG_04326, CNAG_06168, CNAG_07745, CNAG_02489, CNAG_06010, CNAG_06018, CNAG_01078, CNAG_06628, CNAG_00735, CNAG_05113, CNAG_05907, CNAG_05759, CNAG_01680, CNAG_05653, CNAG_05496, CNAG_05461, CNAG_03663, CNAG_05169, CNAG_01229, CNAG_05318, CNAG_05059, CNAG_07660, CNAG_04219, CNAG_04217, CNAG_03266, CNAG_03225, CNAG_02903, CNAG_01896, CNAG_01955, CNAG_02478, CNAG_03983, CNAG_01257, CNAG_02664, CNAG_03676, CNAG_02181, CNAG_02182, CNAG_01820, CNAG_01777, CNAG_01657, CNAG_01485, CNAG_01128, CNAG_01120, CNAG_00992, CNAG_00797, CNAG_00490, CNAG_02918, CNAG_00524, CNAG_00268, CNAG_06421, CNAG_04659